Reactions with no subsystem in Eremothecium sinecaudum (part 3 of 16)
Subsystem of ecModel_batch_improved (Yeast-Species-GEMs, ec_Eremothecium_sinecaudum_GEM), a genome-scale metabolic model of Eremothecium sinecaudum. It holds 3040 reactions and 490 genes.

363. Mannosyl-oligosaccharide glucosidase (EC 3.2.1.106) (Processing A-glucosidase I) (Glucosidase I) (reversible)
   G00171 + D-glucose => H2O + G00009  (endoplasmic reticulum)
   Genes: A0A0X8HU48_9SACH
   Note: NOTES: added after new annotation (PR #142)

364. Glucosidase 2 subunit alpha (EC 3.2.1.84) (Alpha-glucosidase II subunit alpha) (Glucosidase II subunit alpha) (Reversal of TOR2 lethality protein 2) (reversible)
   D-glucose + G00011 => H2O + G00010  (endoplasmic reticulum)
   Genes: A0A109UYD8_9SACH
   Note: NOTES: added after new annotation (PR #142)

365. Glucosidase 2 subunit alpha (EC 3.2.1.84) (Alpha-glucosidase II subunit alpha) (Glucosidase II subunit alpha) (Reversal of TOR2 lethality protein 2)
   H2O + G00010 => D-glucose + G00011  (endoplasmic reticulum)
   Genes: A0A109UYD8_9SACH
   Note: NOTES: added after new annotation (PR #142)

366. Endoplasmic reticulum mannosyl-oligosaccharide 1,2-alpha-mannosidase (EC 3.2.1.113) (ER alpha-1,2-mannosidase) (Man(9)-alpha-mannosidase) (arm)
   4 H2O + G00011 => pmet_r_4271  (endoplasmic reticulum)
   Genes: A0A0X8HV58_9SACH or A0A0X8HRQ6_9SACH

367. Endoplasmic reticulum mannosyl-oligosaccharide 1,2-alpha-mannosidase (EC 3.2.1.113) (ER alpha-1,2-mannosidase) (Man(9)-alpha-mannosidase) (No1)
   pmet_r_4271 [endoplasmic reticulum] + 1.0288e-10 prot_A0A0X8HV58 [cytoplasm] => G00012 [endoplasmic reticulum] + 4 D-mannose [endoplasmic reticulum]
   Genes: A0A0X8HV58_9SACH

368. Endoplasmic reticulum mannosyl-oligosaccharide 1,2-alpha-mannosidase (EC 3.2.1.113) (ER alpha-1,2-mannosidase) (Man(9)-alpha-mannosidase) (reversible) (arm)
   G00012 + 4 D-mannose => pmet_r_4271_REV  (endoplasmic reticulum)
   Genes: A0A0X8HV58_9SACH or A0A0X8HRQ6_9SACH

369. Endoplasmic reticulum mannosyl-oligosaccharide 1,2-alpha-mannosidase (EC 3.2.1.113) (ER alpha-1,2-mannosidase) (Man(9)-alpha-mannosidase) (reversible) (No1)
   1.0288e-10 prot_A0A0X8HV58 [cytoplasm] + pmet_r_4271_REV [endoplasmic reticulum] => 4 H2O [endoplasmic reticulum] + G00011 [endoplasmic reticulum]
   Genes: A0A0X8HV58_9SACH

370. alpha 1,2-mannosyloligosaccharide alpha-D-mannohydrolase (arm)
   H2O + G00011 => pmet_r_4272  (endoplasmic reticulum)
   Genes: A0A0X8HV58_9SACH or A0A0X8HRQ6_9SACH

371. alpha 1,2-mannosyloligosaccharide alpha-D-mannohydrolase (No1)
   1.0288e-10 prot_A0A0X8HV58 [cytoplasm] + pmet_r_4272 [endoplasmic reticulum] => G10694 [endoplasmic reticulum] + D-mannose [endoplasmic reticulum]
   Genes: A0A0X8HV58_9SACH

372. Initiation-specific alpha-1,6-mannosyltransferase (EC 2.4.1.232) (Outer chain elongation protein 1)
   GDP-alpha-D-mannose + G10694 => H+ + GDP + G01813  (endoplasmic reticulum)
   Genes: A0A0X8HWG7_9SACH
   Note: NOTES: added after new annotation (PR #142)

373. Initiation-specific alpha-1,6-mannosyltransferase (EC 2.4.1.232) (Outer chain elongation protein 1) (reversible)
   H+ + GDP + G01813 => GDP-alpha-D-mannose + G10694  (endoplasmic reticulum)
   Genes: A0A0X8HWG7_9SACH
   Note: NOTES: added after new annotation (PR #142)

374. Alpha-1,3/1,6-mannosyltransferase ALG2 (EC 2.4.1.132) (EC 2.4.1.257) (Asparagine-linked glycosylation protein 2) (GDP-Man:Man(1)GlcNAc(2)-PP-Dol alpha-1,3-mannosyltransferase) (GDP-Man:Man(1)GlcNAc(2)-PP-dolichol mannosyltransferase) (GDP-Man:Man(2)GlcNAc(2)-PP-Dol alpha-1,6-mannosyltransferase)
   GDP-alpha-D-mannose + G00003 => H+ + GDP + G00004  (endoplasmic reticulum)
   Genes: A0A0X8HTW5_9SACH
   Note: NOTES: added after new annotation (PR #142)

375. GDP-D-mannose:D-Man-alpha-(1->3)-D-Man-beta-(1->4)-D-GlcNAc-beta-(1->4)-D-GlcNAc-diphosphodolichol alpha-6-mannosyltransferase, EC 2.4.1.132, 2.4.1.257
   GDP-alpha-D-mannose + G00004 => H+ + GDP + G00005  (endoplasmic reticulum)
   Genes: A0A0X8HTW5_9SACH
   Note: NOTES: added after new annotation (PR #142)

376. GDP-mannose:glycolipid 1,2-alpha-D-mannosyltransferase, EC 2.4.1.131
   2 GDP-alpha-D-mannose + G00005 => 2 H+ + 2 GDP + G10526  (endoplasmic reticulum)
   Genes: A0A109UXC0_9SACH
   Note: NOTES: added after new annotation (PR #142)

377. GDP-mannose:glycolipid 1,2-alpha-D-mannosyltransferase, EC 2.4.1.131
   2 GDP-alpha-D-mannose + G10526 => 2 H+ + 2 GDP + G00006  (endoplasmic reticulum)
   Genes: A0A109UXC0_9SACH
   Note: NOTES: added after new annotation (PR #142)

378. GDP-mannose:glycolipid 1,2-alpha-D-mannosyltransferase (reversible), EC 2.4.1.131
   2 H+ + 2 GDP + G00006 => 2 GDP-alpha-D-mannose + G10526  (endoplasmic reticulum)
   Genes: A0A109UXC0_9SACH
   Note: NOTES: added after new annotation (PR #142)

379. GDP-mannose:glycolipid 1,2-alpha-D-mannosyltransferase (reversible), EC 2.4.1.131
   2 H+ + 2 GDP + G10526 => 2 GDP-alpha-D-mannose + G00005  (endoplasmic reticulum)
   Genes: A0A109UXC0_9SACH
   Note: NOTES: added after new annotation (PR #142)

380. GDP-D-mannose:D-Man-alpha-(1->3)-D-Man-beta-(1->4)-D-GlcNAc-beta-(1->4)-D-GlcNAc-diphosphodolichol alpha-6-mannosyltransferase (reversible), EC 2.4.1.132, 2.4.1.257
   H+ + GDP + G00005 => GDP-alpha-D-mannose + G00004  (endoplasmic reticulum)
   Genes: A0A0X8HTW5_9SACH
   Note: NOTES: added after new annotation (PR #142)

381. Alpha-1,3/1,6-mannosyltransferase ALG2 (EC 2.4.1.132) (EC 2.4.1.257) (Asparagine-linked glycosylation protein 2) (GDP-Man:Man(1)GlcNAc(2)-PP-Dol alpha-1,3-mannosyltransferase) (GDP-Man:Man(1)GlcNAc(2)-PP-dolichol mannosyltransferase) (GDP-Man:Man(2)GlcNAc(2)-PP-Dol alpha-1,6-mannosyltransferase) (reversible)
   H+ + GDP + G00004 => GDP-alpha-D-mannose + G00003  (endoplasmic reticulum)
   Genes: A0A0X8HTW5_9SACH
   Note: NOTES: added after new annotation (PR #142)

382. alpha 1,2-mannosyloligosaccharide alpha-D-mannohydrolase (reversible) (arm)
   G10694 + D-mannose => pmet_r_4272_REV  (endoplasmic reticulum)
   Genes: A0A0X8HV58_9SACH or A0A0X8HRQ6_9SACH

383. alpha 1,2-mannosyloligosaccharide alpha-D-mannohydrolase (reversible) (No1)
   1.0288e-10 prot_A0A0X8HV58 [cytoplasm] + pmet_r_4272_REV [endoplasmic reticulum] => H2O [endoplasmic reticulum] + G00011 [endoplasmic reticulum]
   Genes: A0A0X8HV58_9SACH

384. alpha 1,2-mannosyloligosaccharide alpha-D-mannohydrolase (reversible) (No2)
   1.0288e-10 prot_A0A0X8HRQ6 [cytoplasm] + pmet_r_4272_REV [endoplasmic reticulum] => H2O [endoplasmic reticulum] + G00011 [endoplasmic reticulum]
   Genes: A0A0X8HRQ6_9SACH

385. alpha 1,2-mannosyloligosaccharide alpha-D-mannohydrolase (No2)
   1.0288e-10 prot_A0A0X8HRQ6 [cytoplasm] + pmet_r_4272 [endoplasmic reticulum] => G10694 [endoplasmic reticulum] + D-mannose [endoplasmic reticulum]
   Genes: A0A0X8HRQ6_9SACH

386. Endoplasmic reticulum mannosyl-oligosaccharide 1,2-alpha-mannosidase (EC 3.2.1.113) (ER alpha-1,2-mannosidase) (Man(9)-alpha-mannosidase) (reversible) (No2)
   1.0288e-10 prot_A0A0X8HRQ6 [cytoplasm] + pmet_r_4271_REV [endoplasmic reticulum] => 4 H2O [endoplasmic reticulum] + G00011 [endoplasmic reticulum]
   Genes: A0A0X8HRQ6_9SACH

387. Endoplasmic reticulum mannosyl-oligosaccharide 1,2-alpha-mannosidase (EC 3.2.1.113) (ER alpha-1,2-mannosidase) (Man(9)-alpha-mannosidase) (No2)
   pmet_r_4271 [endoplasmic reticulum] + 1.0288e-10 prot_A0A0X8HRQ6 [cytoplasm] => G00012 [endoplasmic reticulum] + 4 D-mannose [endoplasmic reticulum]
   Genes: A0A0X8HRQ6_9SACH

388. UDP-D-glucose transport (reversible)
   UDP-D-glucose [endoplasmic reticulum] => UDP-D-glucose [cytoplasm]
   Note: NOTES: added after Gapfilling (PR #185); MNXR105071

389. 1,6-beta-glucan synthase
   UDP-D-glucose [cytoplasm] => (1->6)-beta-D-glucan [cell envelope] + H+ [cytoplasm] + UDP [cytoplasm]
   Genes: A0A0X8HVB2_9SACH

390. carbohydrate pseudoreaction
   0.615456 (1->3)-beta-D-glucan [cell envelope] + 0.205634 (1->6)-beta-D-glucan [cell envelope] + 0.297168 glycogen [cytoplasm] + 0.58456 mannan [cytoplasm] + 0.113695 trehalose [cytoplasm] => carbohydrate [cytoplasm]

391. UDP-D-glucose transport
   UDP-D-glucose [cytoplasm] => UDP-D-glucose [endoplasmic reticulum]
   Note: NOTES: added after Gapfilling (PR #185); MNXR105071

392. glycogen (starch) synthase, EC 2.4.1.11, 2.4.1.186
   H2O + UDP-D-glucose => glycogen + H+ + UDP  (cytoplasm)
   Note: NOTES: added after Gapfilling;

393. glycogen vacuolar 'transport' via autophagy
   glycogen [cytoplasm] => glycogen [vacuole]

394. UDP-glucose:ergosterol glucosyltransferase (No1)
   ergosterol + UDP-D-glucose + 5.848e-07 prot_A0A120K1M6 => ergosterol 3-beta-D-glucoside + H+ + UDP  (cytoplasm)
   Genes: A0A120K1M6_9SACH

395. nucleoside-diphosphatase (GDP), Golgi, EC 3.6.1.42
   GDP + H2O => GMP + H+ + phosphate  (Golgi)
   Genes: A0A0X8HTI1_9SACH

396. GDP-mannose antiport
   GDP-alpha-D-mannose [cytoplasm] + GMP [Golgi] => GDP-alpha-D-mannose [Golgi] + GMP [cytoplasm]
   Genes: A0A109V052_9SACH

397. GDP-alpha-D-mannose transport (reversible)
   GDP-alpha-D-mannose [Golgi] => GDP-alpha-D-mannose [cytoplasm]
   Genes: A0A109V052_9SACH

398. GDP-alpha-D-mannose transport
   GDP-alpha-D-mannose [cytoplasm] => GDP-alpha-D-mannose [Golgi]
   Genes: A0A109V052_9SACH

399. GMP transport via proton symport (reversible)
   GMP [cytoplasm] + H+ [cytoplasm] => H+ [extracellular] + GMP [extracellular]
   Note: NOTES: added after the Biolog update (PR #149); seed:rxn05471;GMP_P Source

400. GMP transport via proton symport
   H+ [extracellular] + GMP [extracellular] => GMP [cytoplasm] + H+ [cytoplasm]
   Note: NOTES: added after the Biolog update (PR #149); seed:rxn05471;GMP_P Source

401. thioredoxin, EC 1.11.1.15
   hydrogen peroxide + TRX1 => 2 H2O + TRX1 disulphide  (nucleus)
   Genes: A0A120K0T5_9SACH and A0A0X8HSN2_9SACH

402. spontaneous kynurenic acid to quinaldic acid
   kynurenic acid => quinaldic acid  (cytoplasm)

403. spontaneous 2-amino-3-carboxymuconate-6-semialdehyde to quinolinate
   2-amino-3-carboxymuconate-6-semialdehyde => H2O + quinolinate  (cytoplasm)

404. quinolinate transport
   quinolinate [cytoplasm] => quinolinate [mitochondrion]

405. quinolinate transport (reversible)
   quinolinate [mitochondrion] => quinolinate [cytoplasm]

406. 2-enoyl-CoA hydratase (3-hydroxydecanoyl-CoA), EC 1.1.1.n12, 4.2.1.119
   H2O + trans-dec-2-enoyl-CoA => (R)-3-hydroxydecanoyl-CoA  (peroxisome)
   Genes: A0A0X8HVH9_9SACH

407. 3-hydroxyacyl-CoA dehydrogenase (3-oxodecanoyl-CoA), EC 1.1.1.n12, 4.2.1.119
   (R)-3-hydroxydecanoyl-CoA + NAD => 3-oxodecanoyl-CoA + H+ + NADH  (peroxisome)
   Genes: A0A0X8HVH9_9SACH

408. 2-enoyl-CoA hydratase (3-hydroxydodecanoyl-CoA), EC 1.1.1.n12, 4.2.1.119
   H2O + trans-dodec-2-enoyl-CoA => (R)-3-hydroxylauroyl-CoA  (peroxisome)
   Genes: A0A0X8HVH9_9SACH

409. 3-hydroxyacyl-CoA dehydrogenase (3-oxododecanoyl-CoA), EC 1.1.1.n12, 4.2.1.119
   (R)-3-hydroxylauroyl-CoA + NAD => 3-oxolauroyl-CoA + H+ + NADH  (peroxisome)
   Genes: A0A0X8HVH9_9SACH

410. 2-enoyl-CoA hydratase (3-hydroxytetradecanoyl-CoA), EC 1.1.1.n12, 4.2.1.119
   H2O + trans-tetradec-2-enoyl-CoA => (S)-3-hydroxytetradecanoyl-CoA  (peroxisome)
   Genes: A0A0X8HVH9_9SACH

411. 3-hydroxyacyl-CoA dehydrogenase (3-oxotetradecanoyl-CoA), EC 1.1.1.n12, 4.2.1.119
   (S)-3-hydroxytetradecanoyl-CoA + NAD => 3-oxotetradecanoyl-CoA + H+ + NADH  (peroxisome)
   Genes: A0A0X8HVH9_9SACH

412. 2-enoyl-CoA hydratase (3-hydroxyhexadecanoyl-CoA), EC 1.1.1.n12, 4.2.1.119
   H2O + hexadec-2-enoyl-CoA => (S)-3-hydroxypalmitoyl-CoA  (peroxisome)
   Genes: A0A0X8HVH9_9SACH

413. 3-hydroxyacyl-CoA dehydrogenase (3-oxohexadecanoyl-CoA), EC 1.1.1.n12, 4.2.1.119
   (S)-3-hydroxypalmitoyl-CoA + NAD => 3-oxopalmitoyl-CoA + H+ + NADH  (peroxisome)
   Genes: A0A0X8HVH9_9SACH

414. 2-enoyl-CoA hydratase (3-hydroxyoctadecanoyl-CoA), EC 1.1.1.n12, 4.2.1.119
   H2O + trans-octadec-2-enoyl-CoA => 3-hydroxyoctadecanoyl-CoA  (peroxisome)
   Genes: A0A0X8HVH9_9SACH

415. 3-hydroxyacyl-CoA dehydrogenase (3-oxooctadecanoyl-CoA), EC 1.1.1.n12, 4.2.1.119
   3-hydroxyoctadecanoyl-CoA + NAD => 3-oxooctadecanoyl-CoA + H+ + NADH  (peroxisome)
   Genes: A0A0X8HVH9_9SACH

416. 2-enoyl-CoA hydratase (3-hydroxyhexacosanoyl-CoA), EC 1.1.1.n12, 4.2.1.119
   H2O + trans-hexacos-2-enoyl-CoA => (S)-3-hydroxyhexacosanoyl-CoA  (peroxisome)
   Genes: A0A0X8HVH9_9SACH

417. 3-hydroxyacyl-CoA dehydrogenase (3-oxohexacosanoyl-CoA), EC 1.1.1.n12, 4.2.1.119
   (S)-3-hydroxyhexacosanoyl-CoA + NAD => 3-oxohexacosanoyl-CoA + H+ + NADH  (peroxisome)
   Genes: A0A0X8HVH9_9SACH

418. 2-enoyl-CoA hydratase (3-hydroxybutanoyl-CoA), EC 1.1.1.n12, 4.2.1.119
   H2O + but-2-enoyl-CoA => (R)-3-hydroxybutanoyl-CoA  (peroxisome)
   Genes: A0A0X8HVH9_9SACH

419. 3-hydroxyacyl-CoA dehydrogenase (3-oxobutanoyl-CoA), EC 1.1.1.n12, 4.2.1.119
   NAD + (R)-3-hydroxybutanoyl-CoA => H+ + NADH + acetoacetyl-CoA  (peroxisome)
   Genes: A0A0X8HVH9_9SACH

420. 2-enoyl-CoA hydratase (3-hydroxyhexanoyl-CoA), EC 1.1.1.n12, 4.2.1.119
   H2O + trans-hex-2-enoyl-CoA => (R)-3-hydroxyhexanoyl-CoA  (peroxisome)
   Genes: A0A0X8HVH9_9SACH

421. 3-hydroxyacyl-CoA dehydrogenase (3-oxohexanoyl-CoA), EC 1.1.1.n12, 4.2.1.119
   NAD + (R)-3-hydroxyhexanoyl-CoA => H+ + NADH + 3-oxohexanoyl-CoA  (peroxisome)
   Genes: A0A0X8HVH9_9SACH

422. 2-enoyl-CoA hydratase (3-hydroxyoctanoyl-CoA), EC 1.1.1.n12, 4.2.1.119
   H2O + trans-oct-2-enoyl-CoA => (R)-3-hydroxyoctanoyl-CoA  (peroxisome)
   Genes: A0A0X8HVH9_9SACH

423. 3-hydroxyacyl-CoA dehydrogenase (3-oxooctanoyl-CoA), EC 1.1.1.n12, 4.2.1.119
   NAD + (R)-3-hydroxyoctanoyl-CoA => H+ + NADH + 3-oxooctanoyl-CoA  (peroxisome)
   Genes: A0A0X8HVH9_9SACH

424. 2-enoyl-CoA hydratase (3-hydroxyicosanoyl-CoA), EC 1.1.1.n12, 4.2.1.119
   H2O + trans-icos-2-enoyl-CoA => (R)-3-hydroxyicosanoyl-CoA  (peroxisome)
   Genes: A0A0X8HVH9_9SACH

425. 3-hydroxyacyl-CoA dehydrogenase (3-oxoicosanoyl-CoA), EC 1.1.1.n12, 4.2.1.119
   NAD + (R)-3-hydroxyicosanoyl-CoA => H+ + NADH + 3-oxoicosanoyl-CoA  (peroxisome)
   Genes: A0A0X8HVH9_9SACH

426. 2-enoyl-CoA hydratase (3-hydroxydocosanoyl-CoA), EC 1.1.1.n12, 4.2.1.119
   H2O + trans-docos-2-enoyl-CoA => (R)-3-hydroxydocosanoyl-CoA  (peroxisome)
   Genes: A0A0X8HVH9_9SACH

427. 3-hydroxyacyl-CoA dehydrogenase (3-oxodocosanoyl-CoA), EC 1.1.1.n12, 4.2.1.119
   NAD + (R)-3-hydroxydocosanoyl-CoA => H+ + NADH + 3-oxodocosanoyl-CoA  (peroxisome)
   Genes: A0A0X8HVH9_9SACH

428. 2-enoyl-CoA hydratase (3-hydroxytetracosanoyl-CoA), EC 1.1.1.n12, 4.2.1.119
   H2O + trans-tetracos-2-enoyl-CoA => (R)-3-hydroxytetracosanoyl-CoA  (peroxisome)
   Genes: A0A0X8HVH9_9SACH

429. 3-hydroxyacyl-CoA dehydrogenase (3-oxotetracosanoyl-CoA), EC 1.1.1.n12, 4.2.1.119
   NAD + (R)-3-hydroxytetracosanoyl-CoA => H+ + NADH + 3-oxotetracosanoyl-CoA  (peroxisome)
   Genes: A0A0X8HVH9_9SACH

430. 2-enoyl-CoA hydratase (3-hydroxy-cis-hexadec-9-enoyl-CoA), EC 1.1.1.n12, 4.2.1.119
   H2O + trans-2,cis-9-hexadecadienoyl-CoA => (R)-3-hydroxy-cis-hexadec-9-enoyl-CoA  (peroxisome)
   Genes: A0A0X8HVH9_9SACH

431. 3-hydroxyacyl-CoA dehydrogenase (3-oxo-cis-hexadec-9-enoyl-CoA), EC 1.1.1.n12, 4.2.1.119
   NAD + (R)-3-hydroxy-cis-hexadec-9-enoyl-CoA => H+ + NADH + 3-oxo-cis-hexadec-9-enoyl-CoA  (peroxisome)
   Genes: A0A0X8HVH9_9SACH

432. 2-enoyl-CoA hydratase (3-hydroxy-cis-tetradec-7-enoyl-CoA), EC 1.1.1.n12, 4.2.1.119
   H2O + trans-2,cis-7-tetradecadienoyl-CoA => (R)-3-hydroxy-cis-tetradec-7-enoyl-CoA  (peroxisome)
   Genes: A0A0X8HVH9_9SACH

433. 3-hydroxyacyl-CoA dehydrogenase (3-oxo-cis-tetradec-7-enoyl-CoA), EC 1.1.1.n12, 4.2.1.119
   NAD + (R)-3-hydroxy-cis-tetradec-7-enoyl-CoA => H+ + NADH + 3-oxo-cis-tetradec-7-enoyl-CoA  (peroxisome)
   Genes: A0A0X8HVH9_9SACH

434. 2-enoyl-CoA hydratase (3-hydroxy-cis-dodec-5-enoyl-CoA), EC 1.1.1.n12, 4.2.1.119
   H2O + trans-2,cis-5-dodecadienoyl-CoA => (R)-3-hydroxy-cis-dodec-5-enoyl-CoA  (peroxisome)
   Genes: A0A0X8HVH9_9SACH

435. 3-hydroxyacyl-CoA dehydrogenase (3-oxo-cis-dodec-5-enoyl-CoA), EC 1.1.1.n12, 4.2.1.119
   NAD + (R)-3-hydroxy-cis-dodec-5-enoyl-CoA => H+ + NADH + 3-oxo-cis-dodec-5-enoyl-CoA  (peroxisome)
   Genes: A0A0X8HVH9_9SACH

436. 2-enoyl-CoA hydratase (3-hydroxy-cis-octadec-9-enoyl-CoA), EC 1.1.1.n12, 4.2.1.119
   H2O + trans-2,cis-9-octadecadienoyl-CoA => (R)-3-hydroxy-cis-octadec-9-enoyl-CoA  (peroxisome)
   Genes: A0A0X8HVH9_9SACH

437. 3-hydroxyacyl-CoA dehydrogenase (3-oxo-cis-octadec-9-enoyl-CoA), EC 1.1.1.n12, 4.2.1.119
   NAD + (R)-3-hydroxy-cis-octadec-9-enoyl-CoA => H+ + NADH + 3-oxo-cis-octadec-9-enoyl-CoA  (peroxisome)
   Genes: A0A0X8HVH9_9SACH

438. 2-enoyl-CoA hydratase (3-hydroxy-cis-hexadec-7-enoyl-CoA), EC 1.1.1.n12, 4.2.1.119
   H2O + trans-2,cis-7-hexadecadienoyl-CoA => (R)-3-hydroxy-cis-hexadec-7-enoyl-CoA  (peroxisome)
   Genes: A0A0X8HVH9_9SACH

439. 3-hydroxyacyl-CoA dehydrogenase (3-oxo-cis-hexadec-7-enoyl-CoA), EC 1.1.1.n12, 4.2.1.119
   NAD + (R)-3-hydroxy-cis-hexadec-7-enoyl-CoA => H+ + NADH + 3-oxo-cis-hexadec-7-enoyl-CoA  (peroxisome)
   Genes: A0A0X8HVH9_9SACH

440. 2-enoyl-CoA hydratase (3-hydroxy-cis-tetradec-5-enoyl-CoA), EC 1.1.1.n12, 4.2.1.119
   H2O + trans-2,cis-5-tetradecadienoyl-CoA => (R)-3-hydroxy-cis-tetradec-5-enoyl-CoA  (peroxisome)
   Genes: A0A0X8HVH9_9SACH

441. 3-hydroxyacyl-CoA dehydrogenase (3-oxo-cis-tetradec-5-enoyl-CoA), EC 1.1.1.n12, 4.2.1.119
   NAD + (R)-3-hydroxy-cis-tetradec-5-enoyl-CoA => H+ + NADH + 3-oxo-cis-tetradec-5-enoyl-CoA  (peroxisome)
   Genes: A0A0X8HVH9_9SACH

442. delta(3,5)-delta(2,4)-dienoyl-CoA isomerase (trans-3,cis-5-dodecadienoyl-CoA), EC 5.3.3.-
   trans-3,cis-5-dodecadienoyl-CoA => trans-2,trans-4-dodecadienoyl-CoA  (peroxisome)
   Genes: A0A0X8HWN3_9SACH

443. delta(3,5)-delta(2,4)-dienoyl-CoA isomerase (trans-3,cis-5-tetradecadienoyl-CoA), EC 5.3.3.-
   trans-3,cis-5-tetradecadienoyl-CoA => trans-2,trans-4-tetradecadienoyl-CoA  (peroxisome)
   Genes: A0A0X8HWN3_9SACH

444. taurcholate via ABC system
   ATP [cytoplasm] + H2O [cytoplasm] + taurocholic acid [cytoplasm] => ADP [cytoplasm] + H+ [cytoplasm] + phosphate [cytoplasm] + taurocholic acid [vacuole]
   Genes: A0A109UZX4_9SACH or A0A109UX64_9SACH or A0A0X8HT64_9SACH

445. 2-methylbutyl transport
   2-methylbutyl acetate [cytoplasm] => 2-methylbutyl acetate [extracellular]

446. 4-aminobutyrate transport
   gamma-aminobutyrate [extracellular] + H+ [extracellular] => gamma-aminobutyrate [cytoplasm] + H+ [cytoplasm]
   Genes: A0A120K213_9SACH

447. acetic ester transport
   ethyl acetate [cytoplasm] => ethyl acetate [extracellular]

448. adenine transport
   adenine [extracellular] + H+ [extracellular] => adenine [cytoplasm] + H+ [cytoplasm]
   Genes: AW171_hschr31863 [A0A109UYK5_9SACH]

449. adenine transport
   adenine [cytoplasm] => adenine [mitochondrion]

450. adenine transport (reversible)
   adenine [mitochondrion] => adenine [cytoplasm]

451. adenosine transport
   adenosine [extracellular] + H+ [extracellular] => adenosine [cytoplasm] + H+ [cytoplasm]
   Genes: A0A120K0U2_9SACH

452. ADP/ATP transporter
   ADP [cytoplasm] + ATP [mitochondrion] => ADP [mitochondrion] + ATP [cytoplasm]
   Genes: A0A120K0V3_9SACH

453. ADP/ATP transporter
   ADP [peroxisome] + ATP [cytoplasm] + H+ [peroxisome] => ADP [cytoplasm] + ATP [peroxisome] + H+ [cytoplasm]
   Genes: A0A109UZ18_9SACH

454. allantoin uniport
   allantoin [extracellular] => allantoin [cytoplasm]
   Genes: AW171_hschr228 [A0A120K0N5_9SACH]

455. ammonia transport
   ammonium [extracellular] => ammonium [cytoplasm]
   Genes: AW171_hschr42591 [A0A120K279_9SACH]

456. AMP/ATP transporter
   AMP [peroxisome] + ATP [cytoplasm] + H+ [peroxisome] => AMP [cytoplasm] + ATP [peroxisome] + H+ [cytoplasm]
   Genes: A0A109UZ18_9SACH

457. biotin uptake
   biotin [extracellular] + H+ [extracellular] => biotin [cytoplasm] + H+ [cytoplasm]
   Genes: A0A109UVV9_9SACH

458. coenzyme A transport
   CoA [cytoplasm] => CoA [mitochondrion]
   Genes: A0A0X8HVP0_9SACH

459. cytidine transport
   cytidine [extracellular] + H+ [extracellular] => cytidine [cytoplasm] + H+ [cytoplasm]
   Genes: A0A120K0U2_9SACH

460. cytosine transport
   cytosine [extracellular] + H+ [extracellular] => cytosine [cytoplasm] + H+ [cytoplasm]
   Genes: AW171_hschr31863 [A0A109UYK5_9SACH]

461. fadH2 transport
   FADH2 [mitochondrion] => FADH2 [cytoplasm]
   Genes: A0A109UY38_9SACH

462. glutathione transport
   glutathione [extracellular] => glutathione [cytoplasm]
   Genes: A0A109UYU9_9SACH or A0A109UYV3_9SACH

463. reduced glutathione via ABC system
   ATP [cytoplasm] + glutathione [cytoplasm] + H2O [cytoplasm] => ADP [cytoplasm] + glutathione [vacuole] + H+ [cytoplasm] + phosphate [cytoplasm]
   Genes: A0A109UZX4_9SACH or A0A109UX64_9SACH or A0A0X8HT64_9SACH

464. glutathione transport (reversible)
   glutathione [vacuole] => glutathione [cytoplasm]
   Genes: A0A109UZX4_9SACH or A0A109UX64_9SACH or A0A0X8HT64_9SACH

465. glutathione transport
   glutathione [cytoplasm] => glutathione [vacuole]
   Genes: A0A109UZX4_9SACH or A0A109UX64_9SACH or A0A0X8HT64_9SACH

466. glutathione transport
   glutathione [cytoplasm] => glutathione [endoplasmic reticulum]
   Note: NOTES: added after Gapfilling (PR #185); MNXR100449

467. glutathione transport (reversible)
   glutathione [endoplasmic reticulum] => glutathione [cytoplasm]
   Note: NOTES: added after Gapfilling (PR #185); MNXR100449

468. Glutathione-specific gamma-glutamylcyclotransferase (Gamma-GCG) (EC 4.3.2.-) (No1)
   glutathione + 1.1111e-07 prot_A0A109UZU5 => L-cysteinylglycine + 5-oxo-L-proline  (cytoplasm)
   Genes: A0A109UZU5_9SACH

469. GTP/GDP translocase
   GDP [mitochondrion] + GTP [cytoplasm] + H+ [cytoplasm] => GDP [cytoplasm] + GTP [mitochondrion] + H+ [mitochondrion]
   Genes: A0A0X8HWZ4_9SACH

470. inositol transport
   H+ [extracellular] + myo-inositol [extracellular] => H+ [cytoplasm] + myo-inositol [cytoplasm]
   Genes: A0A109UZ76_9SACH

471. myo-inositol transport, cytoplasm-ER membrane
   myo-inositol [cytoplasm] => myo-inositol [endoplasmic reticulum membrane]

472. myo-inositol transport, cytoplasm-ER membrane (reversible)
   myo-inositol [endoplasmic reticulum membrane] => myo-inositol [cytoplasm]

473. myo-Inositol:oxygen oxidoreductase, EC 1.13.99.1
   myo-inositol + oxygen => H+ + H2O + D-glucuronate  (cytoplasm)
   Genes: AW171_hschr53437 [A0A0X8HU64_9SACH]

474. iron (II) transport
   iron(2+) [extracellular] => iron(2+) [cytoplasm]
   Genes: A0A0X8HSY7_9SACH or A0A0X8HRP6_9SACH

475. isoamyl acetate transport
   isoamyl acetate [cytoplasm] => isoamyl acetate [extracellular]

476. isobutyl acetate transport
   isobutyl acetate [cytoplasm] => isobutyl acetate [extracellular]

477. L-cystine transport
   H+ [vacuole] + L-cystine [vacuole] => H+ [cytoplasm] + L-cystine [cytoplasm]
   Genes: A0A0X8HW34_9SACH

478. NAD transport
   NAD [cytoplasm] => NAD [mitochondrion]
   Genes: AW171_hschr42641 [A0A0X8HSP1_9SACH]

479. NAD transport
   dAMP [mitochondrion] + NAD [cytoplasm] => dAMP [cytoplasm] + NAD [mitochondrion]
   Genes: AW171_hschr42641 [A0A0X8HSP1_9SACH]

480. NAD transport
   AMP [mitochondrion] + NAD [cytoplasm] => AMP [cytoplasm] + NAD [mitochondrion]
   Genes: AW171_hschr42641 [A0A0X8HSP1_9SACH]

481. NAD transport
   dGMP [mitochondrion] + NAD [cytoplasm] => dGMP [cytoplasm] + NAD [mitochondrion]
   Genes: AW171_hschr42641 [A0A0X8HSP1_9SACH]

482. phenethyl acetate transport
   phenethyl acetate [cytoplasm] => phenethyl acetate [extracellular]

483. phosphate transport
   H+ [extracellular] + phosphate [extracellular] => H+ [cytoplasm] + phosphate [cytoplasm]
   Genes: AW171_hschr31425 [A0A109UW06_9SACH] or A0A0X8HRW1_9SACH or A0A120K2G3_9SACH

484. phosphate transport
   H+ [cytoplasm] + phosphate [cytoplasm] => H+ [mitochondrion] + phosphate [mitochondrion]
   Genes: A0A0X8HT66_9SACH

485. S-adenosyl-L-methionine transport
   H+ [extracellular] + S-adenosyl-L-methionine [extracellular] => H+ [cytoplasm] + S-adenosyl-L-methionine [cytoplasm]
   Genes: AW171_hschr31352 [A0A120K1L6_9SACH] or A0A0X8HR32_9SACH or A0A109UZP4_9SACH or AW171_hschr74413 [A0A109V0D1_9SACH]

486. S-methylmethionine permease
   H+ [extracellular] + S-methyl-L-methionine [extracellular] => H+ [cytoplasm] + S-methyl-L-methionine [cytoplasm]
   Genes: AW171_hschr31352 [A0A120K1L6_9SACH] or A0A0X8HR32_9SACH or A0A109UZP4_9SACH or AW171_hschr74413 [A0A109V0D1_9SACH]

487. sodium proton antiporter
   H+ [extracellular] + sodium [cytoplasm] => H+ [cytoplasm] + sodium [extracellular]
   Genes: A0A109UZV0_9SACH or A0A120K146_9SACH

488. sulfate uniport
   sulphate [extracellular] => sulphate [cytoplasm]
   Genes: A0A109UX44_9SACH

489. thiamine transport
   H+ [extracellular] + thiamine [extracellular] => H+ [cytoplasm] + thiamine [cytoplasm]
   Genes: AW171_hschr63989 [A0A120K2M3_9SACH]

490. UDPgalactose transport
   UDP-D-galactose [cytoplasm] => UDP-D-galactose [Golgi]
   Genes: A0A109UXI4_9SACH

491. uracil transport
   H+ [extracellular] + uracil [extracellular] => H+ [cytoplasm] + uracil [cytoplasm]
   Genes: AW171_hschr228 [A0A120K0N5_9SACH]

492. yUMP synthetase, EC 5.4.99.-, 5.4.99.25, 5.4.99.44, 5.4.99.45
   ribose-5-phosphate + uracil => H2O + pseudouridine 5'-phosphate  (cytoplasm)
   Genes: A0A109V063_9SACH or A0A120K240_9SACH or A0A109UZJ5_9SACH

493. yUMP synthetase (reversible), EC 5.4.99.-, 5.4.99.25, 5.4.99.44, 5.4.99.45
   H2O + pseudouridine 5'-phosphate => ribose-5-phosphate + uracil  (cytoplasm)
   Genes: A0A109V063_9SACH or A0A120K240_9SACH or A0A109UZJ5_9SACH

494. uridine transport
   H+ [extracellular] + uridine [extracellular] => H+ [cytoplasm] + uridine [cytoplasm]
   Genes: AW171_hschr228 [A0A120K0N5_9SACH]

495. UTP transport
   FMN [mitochondrion] + H+ [cytoplasm] + UMP [mitochondrion] + UTP [cytoplasm] => FMN [cytoplasm] + H+ [mitochondrion] + UMP [cytoplasm] + UTP [mitochondrion]
   Genes: A0A0X8HSX4_9SACH

496. UTP/UMP antiport
   2 H+ [cytoplasm] + UMP [mitochondrion] + UTP [cytoplasm] => 2 H+ [mitochondrion] + UMP [cytoplasm] + UTP [mitochondrion]
   Genes: A0A0X8HSX4_9SACH

497. water diffusion
   H2O [extracellular] => H2O [cytoplasm]
   Genes: AW171_hschr42688 [A0A0X8HSR2_9SACH]

498. 4-amino-5-hydroxymethyl-2-methylpyrimidine synthetase
   5'-phosphoribosyl-5-aminoimidazole + 2 H+ => 4-amino-5-hydroxymethyl-2-methylpyrimidine + glycolaldehyde + phosphate  (cytoplasm)
   Genes: AW171_hschr52938 [A0A0X8HT32_9SACH]

499. glycoaldehyde transport
   glycolaldehyde [cytoplasm] => glycolaldehyde [mitochondrion]

500. glycoaldehyde transport (reversible)
   glycolaldehyde [mitochondrion] => glycolaldehyde [cytoplasm]

501. glycoaldehyde transport (reversible)
   glycolaldehyde [cytoplasm] => glycolaldehyde [extracellular]

502. glycoaldehyde transport
   glycolaldehyde [extracellular] => glycolaldehyde [cytoplasm]

503. acetylcarnitine transport
   O-acetylcarnitine [peroxisome] => O-acetylcarnitine [cytoplasm]

504. carnithine-acetylcarnithine carrier
   (R)-carnitine [mitochondrion] + O-acetylcarnitine [cytoplasm] => (R)-carnitine [cytoplasm] + O-acetylcarnitine [mitochondrion]
   Genes: A0A120K2H6_9SACH

505. carnitine transport
   (R)-carnitine [cytoplasm] => (R)-carnitine [peroxisome]

506. carnitine-acetylcarnitine carrier
   (R)-carnitine [cytoplasm] + O-acetylcarnitine [peroxisome] => (R)-carnitine [peroxisome] + O-acetylcarnitine [cytoplasm]

507. O-acetylcarnintine transport into mitochondria
   O-acetylcarnitine [cytoplasm] => O-acetylcarnitine [mitochondrion]
   Genes: A0A120K2H6_9SACH

508. L-carnitine transport (reversible)
   (R)-carnitine [cytoplasm] => (R)-carnitine [extracellular]
   Genes: A0A109UWH3_9SACH

509. L-carnitine transport
   (R)-carnitine [extracellular] => (R)-carnitine [cytoplasm]
   Genes: A0A109UWH3_9SACH

510. ADP transport
   ADP [cytoplasm] => ADP [nucleus]

511. ADP transport
   ADP [cytoplasm] => ADP [endoplasmic reticulum]

512. AMP transport
   AMP [nucleus] => AMP [cytoplasm]

513. ATP diffusion
   ATP [cytoplasm] => ATP [nucleus]

514. ATP transport
   ATP [cytoplasm] => ATP [endoplasmic reticulum]

515. bicarbonate formation
   CO2 + H2O => bicarbonate + H+  (mitochondrion)

516. bicarbonate formation (reversible)
   bicarbonate + H+ => CO2 + H2O  (mitochondrion)

517. bicarbonate formation
   CO2 + H2O => bicarbonate + H+  (nucleus)

518. bicarbonate formation (reversible)
   bicarbonate + H+ => CO2 + H2O  (nucleus)

519. bicarbonate transport (reversible)
   bicarbonate [nucleus] => bicarbonate [cytoplasm]

520. bicarbonate transport
   bicarbonate [cytoplasm] => bicarbonate [nucleus]

521. ATP:L-threonyl,bicarbonate adenylyltransferase (No1)
   ATP + bicarbonate + L-threonine + 1.3617e-06 prot_A0A0X8HUN5 => diphosphate + H2O + L-Threonylcarbamoyladenylate  (cytoplasm)
   Genes: A0A0X8HUN5_9SACH

522. bicarbonate formation (reversible) (No1)
   bicarbonate + H+ + 1.382e-10 prot_A0A109UWZ5 => CO2 + H2O  (cytoplasm)
   Genes: A0A109UWZ5_9SACH

523. bicarbonate formation
   CO2 + H2O => bicarbonate + H+  (extracellular)

524. bicarbonate formation (reversible)
   bicarbonate + H+ => CO2 + H2O  (extracellular)

525. chorismate pyruvate lyase
   chorismate => 4-hydroxybenzoate + pyruvate  (cytoplasm)

526. CMP nucleosidase
   CMP + H2O => cytosine + ribose-5-phosphate  (cytoplasm)

527. CO2 transport
   CO2 [cytoplasm] => CO2 [endoplasmic reticulum]

528. CO2 transport
   CO2 [nucleus] => CO2 [cytoplasm]

529. CO2 transport
   CO2 [cytoplasm] => CO2 [peroxisome]

530. CO2 transport
   CO2 [cytoplasm] => CO2 [mitochondrion]

531. CO2 transport
   CO2 [cytoplasm] => CO2 [extracellular]

532. coenzyme A transport
   CoA [cytoplasm] => CoA [endoplasmic reticulum]

533. coenzyme A transport
   CoA [cytoplasm] => CoA [nucleus]

534. coenzyme A transport
   CoA [peroxisome] => CoA [cytoplasm]

535. cytidylate kinase (CMP)
   ATP + CMP => ADP + CDP  (cytoplasm)

536. CDP transport
   CDP [cytoplasm] => CDP [nucleus]

537. CDP transport (reversible)
   CDP [nucleus] => CDP [cytoplasm]

538. CDP transport, cytoplasm-ER membrane
   CDP [cytoplasm] => CDP [endoplasmic reticulum membrane]

539. CDP transport, cytoplasm-ER membrane (reversible)
   CDP [endoplasmic reticulum membrane] => CDP [cytoplasm]

540. ATP deamination
   ATP + H+ + H2O => ammonium + ITP  (cytoplasm)

541. ADP deamination
   ADP + H+ + H2O => ammonium + IDP  (cytoplasm)

542. deoxyadenosine transport
   2'-deoxyadenosine [extracellular] => 2'-deoxyadenosine [cytoplasm]

543. deoxycytidine transport
   deoxycytidine [extracellular] => deoxycytidine [cytoplasm]

544. deoxyguanosine transport
   2'-deoxyguanosine [extracellular] => 2'-deoxyguanosine [cytoplasm]

545. deoxyinosine transport
   2'-deoxyinosine [extracellular] => 2'-deoxyinosine [cytoplasm]

546. deoxyuridine transport
   2'-deoxyuridine [extracellular] => 2'-deoxyuridine [cytoplasm]
   Genes: AW171_hschr228 [A0A120K0N5_9SACH]

547. deoxyuridine kinase (ATP:deoxyuridine)
   2'-deoxyuridine + ATP => ADP + dUMP + H+  (cytoplasm)

548. dUMP transport
   dUMP [cytoplasm] => dUMP [nucleus]

549. dUMP transport (reversible)
   dUMP [nucleus] => dUMP [cytoplasm]

550. dephospho-CoA kinase
   3'-dephospho-CoA + ATP => ADP + CoA + H+  (cytoplasm)

551. dihydroneopterin triphosphate pyrophosphatase
   7,8-dihydroneopterin 3'-triphosphate + H2O => 7,8-dihydroneopterin 3'-phosphate + diphosphate + H+  (cytoplasm)

552. dihydroneopterin monophosphate dephosphorylase (No1)
   7,8-dihydroneopterin 3'-phosphate + H2O + 7.2527e-08 prot_A0A120K2J4 => 7,8-dihydroneopterin + phosphate  (cytoplasm)
   Genes: A0A120K2J4_9SACH

553. dhnpt transport
   7,8-dihydroneopterin [cytoplasm] => 7,8-dihydroneopterin [mitochondrion]

554. dhnpt transport (reversible)
   7,8-dihydroneopterin [mitochondrion] => 7,8-dihydroneopterin [cytoplasm]

555. diphosphate transport
   diphosphate [cytoplasm] => diphosphate [peroxisome]

556. FMN adenylyltransferase
   ATP + FMN + H+ => diphosphate + FAD  (mitochondrion)
   Genes: A0A120K177_9SACH

557. formate transport
   formate [mitochondrion] => formate [cytoplasm]

558. fructose-1-phosphate kinase
   ATP + D-fructose 1-phosphate => ADP + D-fructose 1,6-bisphosphate + H+  (cytoplasm)

559. GDP transport
   GDP [Golgi] => GDP [cytoplasm]

560. GDP transport
   GDP [cytoplasm] => GDP [nucleus]

561. guanosine transport
   guanosine [extracellular] => guanosine [cytoplasm]

562. guanosine kinase
   ATP + guanosine => ADP + GMP + H+  (cytoplasm)

563. guanosine transport
   guanosine [cytoplasm] => guanosine [mitochondrion]

564. H+ diffusion
   H+ [extracellular] => H+ [cytoplasm]

565. H+ diffusion
   H+ [cytoplasm] => H+ [endoplasmic reticulum]

566. H+ diffusion
   H+ [cytoplasm] => H+ [Golgi]

567. H+ diffusion
   H+ [cytoplasm] => H+ [lipid particle]

568. H+ diffusion
   H+ [cytoplasm] => H+ [nucleus]

569. H+ diffusion
   H+ [cytoplasm] => H+ [peroxisome]

570. H+ diffusion
   H+ [cytoplasm] => H+ [vacuole]

571. hydrogen peroxide transport
   hydrogen peroxide [cytoplasm] => hydrogen peroxide [nucleus]

572. inosine transport
   inosine [extracellular] => inosine [cytoplasm]

573. insosine kinase
   ATP + inosine => ADP + H+ + IMP  (cytoplasm)

574. L-1-pyrroline-3-hydroxy-5-carboxylate spontaneous conversion to L-4-hydroxyglutamate semialdehyde
   1-pyrroline-3-hydroxy-5-carboxylic acid + H+ + H2O => L-4-hydroxyglutamic semialdehyde  (mitochondrion)

575. L-2-amino-3-oxobutanoate decarboxylation (spontaneous)
   H+ + L-2-amino-3-oxobutanoate => aminoacetone + CO2  (cytoplasm)

576. L-carnitine transport
   (R)-carnitine [mitochondrion] => (R)-carnitine [cytoplasm]
   Genes: A0A120K2H6_9SACH

577. L-isoleucine transport
   L-isoleucine [mitochondrion] => L-isoleucine [cytoplasm]

578. L-isoleucine transport
   H+ [vacuole] + L-isoleucine [cytoplasm] => H+ [cytoplasm] + L-isoleucine [vacuole]
   Genes: A0A109V0C4_9SACH

579. L-isoleucine transport (reversible)
   H+ [cytoplasm] + L-isoleucine [cytoplasm] => H+ [extracellular] + L-isoleucine [extracellular]
   Genes: AW171_hschr31352 [A0A120K1L6_9SACH] or A0A0X8HR32_9SACH or A0A109UZP4_9SACH or AW171_hschr74413 [A0A109V0D1_9SACH]

580. L-isoleucine transport
   H+ [extracellular] + L-isoleucine [extracellular] => H+ [cytoplasm] + L-isoleucine [cytoplasm]
   Genes: AW171_hschr31352 [A0A120K1L6_9SACH] or A0A0X8HR32_9SACH or A0A109UZP4_9SACH or AW171_hschr74413 [A0A109V0D1_9SACH]

581. NADPH transport
   NADPH [cytoplasm] => NADPH [endoplasmic reticulum]

582. NH3 transport
   ammonium [cytoplasm] => ammonium [mitochondrion]

583. NMN transport
   NMN [extracellular] => NMN [cytoplasm]

584. NMN transport
   NMN [cytoplasm] => NMN [nucleus]

585. NMN transport (reversible)
   NMN [nucleus] => NMN [cytoplasm]

586. NMN transport
   NMN [cytoplasm] => NMN [peroxisome]

587. NMN transport (reversible)
   NMN [peroxisome] => NMN [cytoplasm]

588. O2 transport
   oxygen [cytoplasm] => oxygen [endoplasmic reticulum]

589. O2 transport
   oxygen [cytoplasm] => oxygen [mitochondrion]

590. O2 transport
   oxygen [extracellular] => oxygen [cytoplasm]

591. O2 transport
   oxygen [cytoplasm] => oxygen [peroxisome]

592. oxidized glutathione uniport
   glutathione disulfide [extracellular] => glutathione disulfide [cytoplasm]
   Genes: A0A109UYU9_9SACH or A0A109UYV3_9SACH

593. phosphate transport
   phosphate [cytoplasm] => phosphate [vacuole]
   Genes: AW171_hschr31425 [A0A109UW06_9SACH] or A0A120K2G3_9SACH

594. pyrophosphate transport
   diphosphate [cytoplasm] => diphosphate [mitochondrion]

595. riboflavin transport
   riboflavin [extracellular] => riboflavin [cytoplasm]
   Genes: AW171_hschr42536 [A0A0X8HSI4_9SACH] or A0A125RDU5_9SACH

596. riboflavin transport
   riboflavin [cytoplasm] => riboflavin [mitochondrion]

597. ribose transporter
   D-ribose [extracellular] => D-ribose [cytoplasm]
   Genes: AW171_hschr21064 [A0A120K1D6_9SACH]

598. thiamine-phosphate kinase
   ATP + TMP => ADP + TDP  (cytoplasm)

599. water diffusion
   H2O [cytoplasm] => H2O [endoplasmic reticulum]
   Genes: AW171_hschr42688 [A0A0X8HSR2_9SACH]

600. water diffusion
   H2O [cytoplasm] => H2O [Golgi]

601. water diffusion
   H2O [cytoplasm] => H2O [mitochondrion]

602. water diffusion
   H2O [cytoplasm] => H2O [nucleus]

603. water diffusion
   H2O [cytoplasm] => H2O [peroxisome]

604. water diffusion
   H2O [cytoplasm] => H2O [vacuole]

605. xanthosine transport
   xanthosine [extracellular] => xanthosine [cytoplasm]

606. coenzyme A: cytoplasm to LP
   CoA [cytoplasm] => CoA [lipid particle]

607. proton leak
   H+ [cytoplasm] => H+ [mitochondrion]

608. H+ transport, cytoplasm-ER membrane
   H+ [cytoplasm] => H+ [endoplasmic reticulum membrane]

609. H2O transport, cytoplasm-ER membrane
   H2O [cytoplasm] => H2O [endoplasmic reticulum membrane]
   Genes: AW171_hschr42688 [A0A0X8HSR2_9SACH]

610. CO2 transport, cytoplasm-ER membrane
   CO2 [cytoplasm] => CO2 [endoplasmic reticulum membrane]

611. coenzyme A transport, cytoplasm-ER membrane
   CoA [cytoplasm] => CoA [endoplasmic reticulum membrane]

612. NADPH transport, cytoplasm-ER membrane
   NADPH [cytoplasm] => NADPH [endoplasmic reticulum membrane]

613. O2 transport, cytoplasm-ER membrane
   oxygen [cytoplasm] => oxygen [endoplasmic reticulum membrane]

614. NADH transport, cytoplasm-ER membrane
   NADH [cytoplasm] => NADH [endoplasmic reticulum membrane]

615. NAD transport, cytoplasm-ER membrane
   NAD [cytoplasm] => NAD [endoplasmic reticulum membrane]

616. diphosphate transport, cytoplasm-ER membrane
   diphosphate [cytoplasm] => diphosphate [endoplasmic reticulum membrane]

617. phosphate transport, cytoplasm-ER membrane
   phosphate [cytoplasm] => phosphate [endoplasmic reticulum membrane]

618. CMP transport, cytoplasm-ER membrane
   CMP [cytoplasm] => CMP [endoplasmic reticulum membrane]

619. ATP transport, cytoplasm-ER membrane
   ATP [cytoplasm] => ATP [endoplasmic reticulum membrane]